A KEGG organism pathway
Organism: Rhodobacterales bacterium HKCCA1288 (Prokaryotes > Bacteria > Alphaproteobacteria > unclassified Rhodobacterales)
The steps and any description are KEGG's general ones. This genome's genes are matched to them by orthology.

## Reactions
- Acrylamide => Acrylic acid. Acrylic acid + Ammonia <=> Acrylamide + H2O (R05551, EC 3.5.1.4). Catalysed by amidase: I3V23_09950.
- 3-Vinylcatechol => 2-Hydroxy-6-oxoocta-2,4,7-trienoate. 3-Vinylcatechol + Oxygen <=> 2-Hydroxy-6-oxoocta-2,4,7-trienoate (R05404, EC 1.13.11.2). Catalysed by catechol 2,3-dioxygenase: I3V23_11285.
- 2-Phenylacetamide => Phenylacetic acid. 2-Phenylacetamide + H2O <=> Phenylacetic acid + Ammonia (R02540, EC 3.5.1.4). Catalysed by amidase: I3V23_09950.

This pathway is Styrene degradation - Rhodobacterales bacterium HKCCA1288.
KEGG pathway rbx00643
Class: Metabolism > Xenobiotics biodegradation and metabolism
